# HSP90AA1
Organism: Gallus gallus
Protein name: Heat shock protein HSP 90-alpha

Receptors in cell-cell communication lists:
1. LRP1 (Low-density lipoprotein receptor-related protein 1): listed by ConnectomeDB2025; inferred from the human pair; PMID 11290339, 31273033